# Phytohormones > abscisic acid > synthesis

Organism: Chondrus crispus
Source: MapMan bin assignment (Mercator4 X4, Ensembl Plants 39)

Phytohormones > abscisic acid > synthesis > ABA3 xanthoxin oxidase molybdenum cofactor sulfurase (2):
CHC_T00005356001, CHC_T00004572001

Identifier: 11.1.1
Parent bin: Phytohormones > abscisic acid
Child terms with annotated genes: Phytohormones > abscisic acid > synthesis > ABA3 xanthoxin oxidase molybdenum cofactor sulfurase (2)
